Sulfur metabolism in Enterobacter lignolyticus SCF1
Subsystem of AGORA2 Enterobacter lignolyticus SCF1, a genome-scale metabolic model of Enterobacter lignolyticus SCF1, version 2.01. It holds 7 reactions and 9 genes.

- Menaquinol 8 + Phosphoadenosine phosphosulfate => 2 H+ + Menaquinone 8 + adenosine 3,5-bismonophosphate(4-) + Sulfite in the cytosol. Adenosine phosphosulfate reductase (Menaquinol) (EC 1.8.4.8), encoded by 701347.4.966_12.peg.
- 5 H+ + 3 NADPH + Sulfite => 3 H2O + Hydrogen sulfide + 3 NADP+ in the cytosol. sulfite reductase (NADPH2) (EC 1.8.1.2), encoded by 701347.4.964_15.peg or 701347.4.965_14.peg.
- hydrogen cyanide + thiosulfate(2-) <=> H+ + Sulfite + thiocyanate in the cytosol. Thiosulfate Sulfurtransferase (EC 2.8.1.1), encoded by ENTCL_RS01575.
- ATP + GTP + H2O + sulfate => 5-adenylyl sulfate(2-) + GDP + phosphate + Diphosphate in the cytosol. Sulfate adenyltransferase (EC 2.7.7.4), encoded by ENTCL_RS04735 and ENTCL_RS04740.
- 2-Oxoglutarate + O2 + Taurine => Aminoacetaldehyde + CO2 + H+ + Sulfite + Succinate in the cytosol. Taurine dioxygenase (EC 1.14.11.17), encoded by ENTCL_RS17165.
- H2O + Phosphoadenosine phosphosulfate + Reduced thioredoxin => AMP + 2 H+ + phosphate + Sulfite + Oxidized thioredoxin in the cytosol. AMP,sulfite:thioredoxin-disulfide oxidoreductase(adenosine-5-phosphosulfate-forming) (EC 1.8.4.10), encoded by ENTCL_RS04715 and unknown gene.
- H+ + NADPH + Oxidized thioredoxin <=> NADP+ + Reduced thioredoxin in the cytosol. Thioredoxin reductase (EC 1.8.1.9), encoded by ENTCL_RS14420.